Protein modification > targeting peptide maturation > endomembrane system > SPC endoplasmic signal peptidase complex > component SPCs2
Helianthus annuus, MapMan bin assignment (PLAZA 5.0)

Identifier: 18.11.1.1.3
Parent bin: Protein modification > targeting peptide maturation > endomembrane system > SPC endoplasmic signal peptidase complex

Genes assigned to this bin (3):
- HanXRQChr12g0370541
- HanXRQChr08g0222281
- HanXRQChr08g0222271
